One subsystem of EMBL GEMs Hyphomicrobium zavarzinii ATCC 27496 ZV 622, a genome-scale metabolic model of Hyphomicrobium zavarzinii ATCC 27496 ZV 622: 4 reactions and 8 genes.
The model file names no subsystems; reactions are grouped by the subsystem or pathway that their identifiers have in BiGG, VMH, KEGG or MetaCyc, so a group may be only a fragment of its pathway.

- ATP + L-Glutamate + Ammonium => ADP + L-Glutamine + H+ + Phosphate in the cytosol. Glutamine synthetase (EC 6.3.1.2), encoded by WP_020084328.1 or WP_020086800.1 or WP_020087203.1 or WP_020087915.1.
- L-Glutamine + H2O => L-Glutamate + Ammonium in the cytosol. Glutaminase (EC 6.3.5.5), encoded by WP_020087604.1.
- L-Glutamate + H2O + NADP+ <=> 2-Oxoglutarate + H+ + NADPH + Ammonium in the cytosol. Glutamate dehydrogenase (NADP) (EC 1.4.1.4), encoded by WP_020084216.1.
- 2-Oxoglutarate + L-Glutamine + H+ + NADPH => 2 L-Glutamate + NADP+ in the cytosol. Glutamate synthase (NADPH) (EC 1.4.1.13), encoded by WP_020085215.1 and WP_020085216.1.

Genes: WP_020084328.1, WP_020086800.1, WP_020087203.1, WP_020087915.1, WP_020084216.1, WP_020087604.1, WP_020085215.1, WP_020085216.1

Subsystem: Glutamate metabolism